A KEGG organism pathway
Organism: Desulforamulus ruminis (Prokaryotes > Bacteria > Clostridia > Desulforamulus)
The steps and any description are KEGG's general ones. This genome's genes are matched to them by orthology.

[Reactions]
  L-Glutamate => gamma-L-Glutamyl-L-cysteine. ATP + L-Glutamate + L-Cysteine <=> ADP + Orthophosphate + gamma-L-Glutamyl-L-cysteine (R00894, EC 6.3.2.2). Catalysed by glutamate---cysteine ligase: Desru_1484.
  L-Ornithine => Putrescine. L-Ornithine <=> Putrescine + CO2 (R00670, EC 4.1.1.17). Catalysed by ornithine decarboxylase: Desru_2167.
  Putrescine => Spermidine. S-Adenosylmethioninamine + Putrescine <=> 5'-Methylthioadenosine + Spermidine (R01920, EC 2.5.1.16). Catalysed by spermidine synthase: Desru_2739, Desru_3408.
  Cadaverine => Aminopropylcadaverine. S-Adenosylmethioninamine + Cadaverine <=> 5'-Methylthioadenosine + Aminopropylcadaverine (R08359, EC 2.5.1.16). Catalysed by spermidine synthase: Desru_2739, Desru_3408.

Name of this pathway: Glutathione metabolism - Desulforamulus ruminis
KEGG pathway dru00480
Class: Metabolism > Metabolism of other amino acids
